Organism: Rhizobium oryziradicis. Proteins placed by automatic annotation (unreviewed entries).

Sub-pathway: 5-aminolevulinate from glycine
Step 1 of 1: 5-aminolevulinate synthase (EC 2.3.1.37). Genes: BJF95_01525 (A0A1Q8ZM49)
  succinyl-CoA + glycine + H(+) = 5-aminolevulinate + CO2 + CoA [RHEA:12921]

Sub-pathway: coproporphyrinogen-III from 5-aminolevulinate
Step 1 of 4: porphobilinogen synthase (EC 4.2.1.24). Genes: BJF95_19865 (A0A1Q8ZMP7)
  2 5-aminolevulinate = porphobilinogen + 2 H2O + H(+) [RHEA:24064]
Step 2 of 4: hydroxymethylbilane synthase (EC 2.5.1.61). Genes: hemC (BJF95_01270, A0A1Q8ZLP1)
  4 porphobilinogen + H2O = hydroxymethylbilane + 4 NH4(+) [RHEA:13185]
Step 3 of 4: uroporphyrinogen-III synthase (EC 4.2.1.75). Genes: BJF95_01265 (A0A1Q8ZLI9)
  hydroxymethylbilane = uroporphyrinogen III + H2O [RHEA:18965]
Step 4 of 4: uroporphyrinogen decarboxylase (EC 4.1.1.37). Genes: hemE (BJF95_00275, A0A1Q8ZL47)
  uroporphyrinogen III + 4 H(+) = coproporphyrinogen III + 4 CO2 [RHEA:19865]

Sub-pathway: protoporphyrinogen-IX from coproporphyrinogen-III (AdoMet route)
Step 1 of 1: coproporphyrinogen dehydrogenase (EC 1.3.98.3). Genes: BJF95_21105 (A0A1Q8ZNB7)
  coproporphyrinogen III + 2 S-adenosyl-L-methionine = protoporphyrinogen IX + 2 5'-deoxyadenosine + 2 L-methionine + 2 CO2 [RHEA:15425]

Sub-pathway: protoporphyrinogen-IX from coproporphyrinogen-III (O2 route)
Step 1 of 1: coproporphyrinogen oxidase (EC 1.3.3.3). Genes: hemF (BJF95_07280, A0A1Q8ZQL8)
  coproporphyrinogen III + O2 + 2 H(+) = protoporphyrinogen IX + 2 CO2 + 2 H2O [RHEA:18257]

Sub-pathway: protoporphyrin-IX from protoporphyrinogen-IX
Step 1 of 1. Genes: BJF95_00280 (A0A1Q8ZL34)
  protoporphyrinogen IX + 3 A = protoporphyrin IX + 3 AH2 [RHEA:62000]

Pathway: protoporphyrin-IX biosynthesis (porphyrin-containing compound metabolism) in Rhizobium oryziradicis.
